Photosynthesis > photophosphorylation > photosystem II > assembly > chaperone-like assembly factor (SCO2/CYO1)
Brassica napus, MapMan bin assignment (PLAZA 5.0)

Identifier: 1.1.1.3.16
Parent bin: Photosynthesis > photophosphorylation > photosystem II > assembly

Genes assigned to this bin (1):
- A05p30420
